Organism: Homo sapiens
Source: HumanCyc 17.1
This pathway was predicted computationally in this organism.

Steps:
1. phospho-ERK dimer => phospho-ERK dimer
   no enzyme is linked to this step in the database
2. MAP kinase MEK + 2 ATP => 2 ADP + phospho-MEK
   enzyme: activated Raf1 complex, encoded by YWHAB
3. ERK + 2 ATP => 2 ADP + phospho-ERK
   enzyme: phospho-MEK, gene not recorded; located in cytosol
4. 2 phospho-ERK => phospho-ERK dimer
   no enzyme is linked to this step in the database

Genes (6): YWHAB, MAP2K1, MAP2K2, MAPK1, MAPK3, RAF1

Pathway name: MAP kinase cascade

Identifier: PWY66-14
Evidence: computational

Summary:
The MAP kinase cascade describes a sequence of phosphorylation events involving serine/threonine-specific protein kinases. Used by various signal transduction pathways, this cascade constitutes a common 'module' in the transmission of an extracellular signal into the nucleus. This pathway and the above comment was imported from Reactome.
